Organism: Trifolium pratense
Source: MapMan bin assignment (PLAZA 5.0)

Genes assigned to this bin (5):
TPR.G1647, TPR.G17528, TPR.G17710, TPR.G20733, TPR.G28114

MapMan bin: Protein modification > phosphorylation > protein serine/threonine phosphatase superfamily > PPM/PP2C Mn/Mg-dependent phosphatase families > clade H phosphatase
Identifier: 18.4.25.2.8
Parent bin: Protein modification > phosphorylation > protein serine/threonine phosphatase superfamily > PPM/PP2C Mn/Mg-dependent phosphatase families
